Organism: Bos taurus

Inferred computationally, by protein orthology, from the curated human pathway; names of forms and residue numbers follow that pathway's proteins.

Steps in order:

Step 1. Recruitment of BCAR1 to PTK2 complex
Equation: Talin:RIAM complex:ECM ligands: Integrin alphaIIb beta3:Active (p-Y419)-SRC:p-6Y-PTK2 [plasma membrane] + BCAR1 [cytosol] -> BCAR1:Talin:RIAM:ECM ligands:alphaIIb beta3:p-Y419 SRC:p-6Y-PTK2 [plasma membrane]
Where:
  Talin:RIAM complex:ECM ligands: Integrin alphaIIb beta3:Active (p-Y419)-SRC:p-6Y-PTK2 = complex of p-6Y-PTK2 homologue A0A3Q1MAA1, Talin:RIAM complex:ECM ligands:2X(Integrin alphaIIb beta3:Active p-Y419-SRC)
  p-6Y-PTK2 homologue A0A3Q1MAA1: with O4'-phospho-L-tyrosine at 397, O4'-phospho-L-tyrosine at 576, O4'-phospho-L-tyrosine at 577, O4'-phospho-L-tyrosine at 861, O4'-phospho-L-tyrosine at 925, O4'-phospho-L-tyrosine at 407
  Talin:RIAM complex:ECM ligands:2X(Integrin alphaIIb beta3:Active p-Y419-SRC) = complex of 2 Integrin alphaIIb beta3:Active (p-Y419)-SRC, Talin:RIAM complex, Integrin binding divalent cations, Integrin alphaIIb beta3 ECM ligands
  Integrin alphaIIb beta3:Active (p-Y419)-SRC = complex of Integrin alphaIIb:beta3, phospho-MyrG-p-Y419-SRC
  Integrin alphaIIb:beta3 = complex of ITGB3, ITGA2B(32-1039) homologue F1MGZ4
  phospho-MyrG-p-Y419-SRC: with N-myristoylglycine at 2, O4'-phospho-L-tyrosine at 419
  Talin:RIAM complex = complex of Rap1-GTP:PIP2:RIAM, TLN1
  Rap1-GTP:PIP2:RIAM = complex of APBB1IP, PIP2, RAP1:GTP
  PIP2 = 1-phosphatidyl-1D-myo-inositol 4,5-bisphosphate(5-)
  RAP1:GTP = complex of GTP, RAP1
  RAP1 = any of RAP1A, RAP1B
  Integrin binding divalent cations = any of Ca2+, Mn2+, Mg2+
  Integrin alphaIIb beta3 ECM ligands = any of FN1(32-2477), VWF(23-763)
  BCAR1:Talin:RIAM:ECM ligands:alphaIIb beta3:p-Y419 SRC:p-6Y-PTK2 = complex of Talin:RIAM complex:ECM ligands: Integrin alphaIIb beta3:Active (p-Y419)-SRC:p-6Y-PTK2, BCAR1
Evidence (PubMed): 8649368, 16919435, 16581250
Follows, from another pathway: Phosphorylation of pPTK2 by SRC
Followed by: step 2

Step 2. Phosphorylation of BCAR1 by SRC-PTK2 complex
Equation: BCAR1:Talin:RIAM:ECM ligands:alphaIIb beta3:p-Y419 SRC:p-6Y-PTK2 [plasma membrane] + ATP [cytosol] -> ADP [cytosol] + p-BCAR1:Talin:RIAM:ECM ligands:alphaIIb beta3:p-Y419 SRC:p-6Y-PTK2 [plasma membrane]
Catalysed by: BCAR1:Talin:RIAM:ECM ligands:alphaIIb beta3:p-Y419 SRC:p-6Y-PTK2 [plasma membrane], protein tyrosine kinase activity (active unit: FAK-SRC complex) (EC 2.7.10.2)
Where:
  p-BCAR1:Talin:RIAM:ECM ligands:alphaIIb beta3:p-Y419 SRC:p-6Y-PTK2 = complex of Talin:RIAM complex:ECM ligands: Integrin alphaIIb beta3:Active (p-Y419)-SRC:p-6Y-PTK2, p-Y-BCAR1
  p-Y-BCAR1: with O4'-phospho-L-tyrosine
Evidence (PubMed): 12585966, 8621540, 12640026, 16581250
Followed by: step 3

Step 3. Crk binding to p130cas
Equation: p-BCAR1:Talin:RIAM:ECM ligands:alphaIIb beta3:p-Y419 SRC:p-6Y-PTK2 [plasma membrane] + CRK [cytosol] -> CRK:p-BCAR1:Talin:RIAM:ECM ligands:alphaIIb beta3:p-Y419 SRC:p-6Y-PTK2 [plasma membrane]
Where:
  CRK:p-BCAR1:Talin:RIAM:ECM ligands:alphaIIb beta3:p-Y419 SRC:p-6Y-PTK2 = complex of p-BCAR1:Talin:RIAM:ECM ligands:alphaIIb beta3:p-Y419 SRC:p-6Y-PTK2, CRK
Evidence (PubMed): 12640026, 10777559, 16581250

Members (12): A0A3Q1MAA1, APBB1IP, BCAR1, CRK, F1MGZ4, FN1, ITGB3, RAP1A, RAP1B, SRC, TLN1, VWF

Pathway: p130Cas linkage to MAPK signaling for integrins
Reactome R-BTA-372708

Part of: Integrin signaling

Evidence (PubMed): 16581250